Organism: Vigna unguiculata

Inferred computationally, by protein orthology, from the curated rice pathway; names of forms and residue numbers follow that pathway's proteins.

Steps:

Step 1. ent-copalyl diphosphate->ent-cassa-12,15-diene+diphosphate
Inputs: ent-copalyl diphosphate
Outputs: ent-cassa-12,15-diene + PPi
Takes place in: cytosol
Catalyst: Vigun01g055200.v1.2, ent-cassa-12,15-diene synthase activity (EC 4.2.3.28)
Where:
  ent-copalyl diphosphate = 5beta,9alpha,10alpha-labda-8(20),13-dien-15-yl diphosphate

Genes (1): Vigun01g055200.v1.2

Name of the pathway: Phytocassane biosynthesis
Plant Reactome R-VUN-1119583; GO: diterpene phytoalexin biosynthetic process (GO:0051502)

Part of: Secondary metabolism